N-acetylmuramate degradation in Actinobacillus delphinicola

Class: Amino-sugar metabolism. Proteins placed by automatic annotation (unreviewed entries).

Member: N-acetylmuramic acid 6-phosphate etherase (EC 4.2.1.126). Genes: murQ (NCTC12871_00807, A0A448TTL8)
  N-acetyl-D-muramate 6-phosphate + H2O = N-acetyl-D-glucosamine 6-phosphate + (R)-lactate [RHEA:26410]
